Heme O biosynthesis in Salipiger mucosus DSM 16094

Class: Porphyrin-containing compound metabolism. Proteins placed by automatic annotation (unreviewed entries).

Sub-pathway: heme O from protoheme
Step 1 of 1: heme o synthase (EC 2.5.1.141). Genes: ctaB (Salmuc_04367, S9RKX3)
  heme b + (2E,6E)-farnesyl diphosphate + H2O = Fe(II)-heme o + diphosphate [RHEA:28070]
